Terpenoid backbone biosynthesis - Haloarcula salina MBLA0135
KEGG pathway hsaa00900
Organism: Haloarcula salina MBLA0135
Projected from a reference pathway through KEGG orthologs, so not all of it need apply to this organism.
Only part of this genome's gene assignments is listed here.
Class: Metabolism > Metabolism of terpenoids and polyketides

[Reactions]
- (R)-Mevalonate => (R)-5-Phosphomevalonate. ATP + (R)-Mevalonate <=> ADP + (R)-5-Phosphomevalonate (R02245, EC 2.7.1.36). Catalysed by mevalonate kinase: mvk (ACOZ4I_05750).

[Modules complete in this genome]
- C5 isoprenoid biosynthesis, mevalonate pathway, archaea (M00849)
